Organism: Mediterraneibacter torques. Proteins placed by automatic annotation (unreviewed entries).

Sub-pathway: XMP from xanthine
Step 1 of 1: xanthine phosphoribosyltransferase (EC 2.4.2.22). Genes: xpt (RTSSTS7063_02892, A0A564S919)
  XMP + diphosphate = xanthine + 5-phospho-alpha-D-ribose 1-diphosphate [RHEA:10800]

Pathway: XMP biosynthesis via salvage pathway (purine metabolism) in Mediterraneibacter torques.
